Lipid IV(A) biosynthesis in Albidovulum denitrificans

Class: Glycolipid biosynthesis. Proteins placed by automatic annotation (unreviewed entries).

Sub-pathway: lipid IV(A) from (3R)-3-hydroxytetradecanoyl-[acyl-carrier-protein] and UDP-N-acetyl-alpha-D-glucosamine
Step 1 of 6: acyl-[acyl-carrier-protein]--UDP-N-acetylglucosamine O-acyltransferase (EC 2.3.1.129). Genes: lpxA (LX70_00344, A0A2S8SCK4)
  a (3R)-hydroxyacyl-[ACP] + UDP-N-acetyl-alpha-D-glucosamine = a UDP-3-O-[(3R)-3-hydroxyacyl]-N-acetyl-alpha-D-glucosamine + holo-[ACP] [RHEA:67812]
Step 2 of 6: UDP-3-O-acyl-N-acetylglucosamine deacetylase (EC 3.5.1.108). Genes: lpxC (LX70_00928, A0A2S8SE51)
  a UDP-3-O-[(3R)-3-hydroxyacyl]-N-acetyl-alpha-D-glucosamine + H2O = a UDP-3-O-[(3R)-3-hydroxyacyl]-alpha-D-glucosamine + acetate [RHEA:67816]
Step 6 of 6: tetraacyldisaccharide 4'-kinase (EC 2.7.1.130). Genes: lpxK (LX70_03882, A0A2S8RYS3)
  a lipid A disaccharide + ATP = a lipid IVA + ADP + H(+) [RHEA:67840]
